Organism: Shinella kummerowiae. Proteins placed by automatic annotation (unreviewed entries).

Member: glucose-1-phosphate adenylyltransferase (EC 2.7.7.27). Genes: glgC (GR138_19760, A0A6N8SFK1)
  alpha-D-glucose 1-phosphate + ATP + H(+) = ADP-alpha-D-glucose + diphosphate [RHEA:12120]
Member: starch synthase (EC 2.4.1.21). Genes: glgA (GR138_19755, A0A6N8SKS4)
  [(1->4)-alpha-D-glucosyl](n) + ADP-alpha-D-glucose = [(1->4)-alpha-D-glucosyl](n+1) + ADP + H(+) [RHEA:18189]
Other members. Genes: glgB (GR138_19765, A0A6N8SKN1)

Pathway: glycogen biosynthesis (glycan biosynthesis) in Shinella kummerowiae.
